L-lysine biosynthesis via DAP pathway in Actinidia chinensis var. chinensis

Class: Amino-acid biosynthesis. Proteins placed by automatic annotation (unreviewed entries).

Sub-pathway: (S)-tetrahydrodipicolinate from L-aspartate
Step 1 of 4: aspartate kinase (EC 2.7.2.4). Genes: CEY00_Acc14328 (A0A2R6QRH1), CEY00_Acc04388 (A0A2R6R0U3), CEY00_Acc02529 (A0A2R6RZ98)
  L-aspartate + ATP = 4-phospho-L-aspartate + ADP [RHEA:23776]
Step 1 of 4: aspartate kinase (EC 2.7.2.4); homoserine dehydrogenase (EC 1.1.1.3). Genes: CEY00_Acc10118 (A0A2R6R4Y9), CEY00_Acc00759 (A0A2R6S1P1)
  L-aspartate + ATP = 4-phospho-L-aspartate + ADP [RHEA:23776]
  L-homoserine + NADP(+) = L-aspartate 4-semialdehyde + NADPH + H(+) [RHEA:15761]
Step 3 of 4: 4-hydroxy-tetrahydrodipicolinate synthase (EC 4.3.3.7). Genes: CEY00_Acc16025 (A0A2R6QPB5), CEY00_Acc16091 (A0A2R6QPG6)
  L-aspartate 4-semialdehyde + pyruvate = (2S,4S)-4-hydroxy-2,3,4,5-tetrahydrodipicolinate + H2O + H(+) [RHEA:34171]

Sub-pathway: DL-2,6-diaminopimelate from LL-2,6-diaminopimelate
Step 1 of 1: diaminopimelate epimerase (EC 5.1.1.7). Genes: CEY00_Acc24849 (A0A2R6PWV6), CEY00_Acc16875 (A0A2R6QKH3)
  (2S,6S)-2,6-diaminopimelate = meso-2,6-diaminopimelate [RHEA:15393]
